Organism: Sequoiadendron giganteum
Source: MapMan bin assignment (PLAZA 5.0)

Genes assigned to this bin (1):
- SEGI_03688

MapMan bin: Protein homeostasis > protein quality control > ER Quality Control (ERQC) machinery > BiP chaperone system > co-chaperone (P58/ERdj6)
Identifier: 19.1.1.2.3
Parent bin: Protein homeostasis > protein quality control > ER Quality Control (ERQC) machinery > BiP chaperone system
